Ubiquinone biosynthesis in Falco tinnunculus

Class: Cofactor biosynthesis. Proteins placed by automatic annotation (unreviewed entries).

Member: 2-methoxy-6-polyprenyl-1,4-benzoquinol methylase (EC 2.1.1.201). Genes: COQ5 (A0A8C4TXU2)
  a 2-methoxy-6-(all-trans-polyprenyl)benzene-1,4-diol + S-adenosyl-L-methionine = a 5-methoxy-2-methyl-3-(all-trans-polyprenyl)benzene-1,4-diol + S-adenosyl-L-homocysteine + H(+) [RHEA:28286]
Member: 3-demethylubiquinol 3-O-methyltransferase (EC 2.1.1.64); polyprenyldihydroxybenzoate methyltransferase (EC 2.1.1.114). Genes: COQ3 (A0A8C4U0Q2)
  a 3-demethylubiquinol + S-adenosyl-L-methionine = a ubiquinol + S-adenosyl-L-homocysteine + H(+) [RHEA:44380]
  a 3-demethylubiquinone + S-adenosyl-L-methionine = a ubiquinone + S-adenosyl-L-homocysteine [RHEA:81215]
  a 3,4-dihydroxy-5-(all-trans-polyprenyl)benzoate + S-adenosyl-L-methionine = a 4-hydroxy-3-methoxy-5-(all-trans-polyprenyl)benzoate + S-adenosyl-L-homocysteine + H(+) [RHEA:44452]
Member: 4-hydroxybenzoate polyprenyltransferase (EC 2.5.1.39). Genes: COQ2 (A0A8C4XMZ9)
  an all-trans-polyprenyl diphosphate + 4-hydroxybenzoate = a 4-hydroxy-3-(all-trans-polyprenyl)benzoate + diphosphate [RHEA:44504]
  all-trans-decaprenyl diphosphate + 4-hydroxybenzoate = 4-hydroxy-3-(all-trans-decaprenyl)benzoate + diphosphate [RHEA:44564]
  all-trans-nonaprenyl diphosphate + 4-hydroxybenzoate = 4-hydroxy-3-(all-trans-nonaprenyl)benzoate + diphosphate [RHEA:17709]
Member: 4-hydroxybenzoate polyprenyltransferase (EC 2.5.1.39). Genes: ENSFTIG00000011507.1 (A0A8C4USF8)
  all-trans-decaprenyl diphosphate + 4-hydroxybenzoate = 4-hydroxy-3-(all-trans-decaprenyl)benzoate + diphosphate [RHEA:44564]
  menadiol + (2E,6E,10E)-geranylgeranyl diphosphate = menaquinol-4 + diphosphate [RHEA:74083]
Member: 3-demethoxyubiquinol 3-hydroxylase (EC 1.14.99.60). Genes: COQ7 (A0A8C4VCF9)
  a 5-methoxy-2-methyl-3-(all-trans-polyprenyl)benzene-1,4-diol + AH2 + O2 = a 3-demethylubiquinol + A + H2O [RHEA:50908]
Member: 4-hydroxy-3-methoxy-5-polyprenylbenzoate decarboxylase (EC 4.1.1.130). Genes: COQ4 (A0A8C4U035)
  a 4-hydroxy-3-methoxy-5-(all-trans-polyprenyl)benzoate + H(+) = a 2-methoxy-6-(all-trans-polyprenyl)phenol + CO2 [RHEA:81179]
Member: 2-methoxy-6-polyprenylphenol 4-hydroxylase (EC 1.14.15.46); 4-hydroxy-3-polyprenylbenzoate 5-hydroxylase (EC 1.14.15.45). Genes: COQ6 (A0A8C4V560)
  a 2-methoxy-6-(all-trans-polyprenyl)phenol + 2 reduced [2Fe-2S]-[ferredoxin] + O2 + 2 H(+) = a 2-methoxy-6-(all-trans-polyprenyl)benzene-1,4-diol + 2 oxidized [2Fe-2S]-[ferredoxin] + H2O [RHEA:81183]
  a 4-hydroxy-3-(all-trans-polyprenyl)benzoate + 2 reduced [2Fe-2S]-[ferredoxin] + O2 + 2 H(+) = a 3,4-dihydroxy-5-(all-trans-polyprenyl)benzoate + 2 oxidized [2Fe-2S]-[ferredoxin] + H2O [RHEA:81195]
Member: 4-hydroxy-3-polyprenylbenzoate 5-hydroxylase (EC 1.14.15.45); 2-methoxy-6-polyprenylphenol 4-hydroxylase (EC 1.14.15.46). Genes: COQ6 (A0A8C4V223)
  a 4-hydroxy-3-(all-trans-polyprenyl)benzoate + 2 reduced [2Fe-2S]-[ferredoxin] + O2 + 2 H(+) = a 3,4-dihydroxy-5-(all-trans-polyprenyl)benzoate + 2 oxidized [2Fe-2S]-[ferredoxin] + H2O [RHEA:81195]
  a 2-methoxy-6-(all-trans-polyprenyl)phenol + 2 reduced [2Fe-2S]-[ferredoxin] + O2 + 2 H(+) = a 2-methoxy-6-(all-trans-polyprenyl)benzene-1,4-diol + 2 oxidized [2Fe-2S]-[ferredoxin] + H2O [RHEA:81183]
Other members. Genes: ENSFTIG00000009485.1 (A0A8C4ULB5), ENSFTIG00000012247.1 (A0A8C4UV53)
